# Glycerophospholipid metabolism - Streptococcus rubneri
KEGG pathway srun00564
Organism: Streptococcus rubneri (Prokaryotes > Bacteria > Bacilli > Streptococcus)
Genes are placed on KEGG's reference pathway by orthology. The organism may not use every step.
Only part of this genome's gene assignments is listed here.
Class: Metabolism > Lipid metabolism

[Reactions]
- Phosphatidate => CDP-diacylglycerol. CTP + Phosphatidate <=> Diphosphate + CDP-diacylglycerol (R01799, EC 2.7.7.41). Catalysed by phosphatidate cytidylyltransferase: LPB404_02425.
- 1,2-Diacyl-sn-glycerol => Phosphatidate. ATP + 1,2-Diacyl-sn-glycerol <=> ADP + Phosphatidate (R02240, EC 2.7.1.107). Catalysed by diacylglycerol kinase (ATP): LPB404_06480.
- sn-Glycerol 3-phosphate <=> Glycerone phosphate. sn-Glycerol 3-phosphate + NAD+ <=> Glycerone phosphate + NADH + H+ (R00842, EC 1.1.1.94). Catalysed by glycerol-3-phosphate dehydrogenase (NAD(P)+): LPB404_00060, LPB404_09770.
- 1-Acyl-sn-glycerol 3-phosphate => Phosphatidate. Phosphatidate + CoA <=> 1-Acyl-sn-glycerol 3-phosphate + Acyl-CoA (R02241, EC 2.3.1.51). Catalysed by 1-acyl-sn-glycerol-3-phosphate acyltransferase: LPB404_04050.
- sn-Glycerol 3-phosphate <=> Glycerone phosphate. sn-Glycerol 3-phosphate + NADP+ <=> Glycerone phosphate + NADPH + H+ (R00844, EC 1.1.1.94). Catalysed by glycerol-3-phosphate dehydrogenase (NAD(P)+): LPB404_00060, LPB404_09770.
- sn-Glycerol 3-phosphate => 1-Acyl-sn-glycerol 3-phosphate. Acyl phosphate + sn-Glycerol 3-phosphate <=> 1-Acyl-sn-glycerol 3-phosphate + Orthophosphate (R12241, EC 2.3.1.275). Catalysed by acyl phosphate:glycerol-3-phosphate acyltransferase: plsY (LPB404_05315).
- CDP-diacylglycerol => Phosphatidylglycerophosphate. CDP-diacylglycerol + sn-Glycerol 3-phosphate <=> CMP + Phosphatidylglycerophosphate (R01801, EC 2.7.8.5). Catalysed by CDP-diacylglycerol---glycerol-3-phosphate 3-phosphatidyltransferase: pgsA (LPB404_00715).
- Phosphatidylglycerol => Cardiolipin. 2 Phosphatidylglycerol <=> Cardiolipin + Glycerol (R07390, EC 2.7.8.-). Catalysed by cardiolipin synthase A/B: cls (LPB404_00410).
